A KEGG organism pathway
Organism: Gemmatimonas groenlandica (Prokaryotes > Bacteria > Gemmatimonadota > Gemmatimonas)
The steps and any description are KEGG's general ones. This genome's genes are matched to them by orthology.
Only part of this genome's gene assignments is listed here.

## Genes
* rocF (HKW67_18470): arginase [K01476; EC 3.5.3.1]

This pathway is Efferocytosis - Gemmatimonas groenlandica.
KEGG pathway ggr04148
Class: Cellular Processes > Transport and catabolism
